# Thiamine metabolism - Flavobacterium ammoniigenes
KEGG pathway fan00730
Organism: Flavobacterium ammoniigenes (Prokaryotes > Bacteria > Bacteroidota > Flavobacterium)
The steps and any description are KEGG's general ones. This genome's genes are matched to them by orthology.
Class: Metabolism > Metabolism of cofactors and vitamins

## Reactions
- Thiamin monophosphate => Thiamin diphosphate. ATP + Thiamin monophosphate <=> ADP + Thiamin diphosphate (R00617, EC 2.7.4.16). Catalysed by thiamine-monophosphate kinase: thiL (GENT5_04260).
- Thiamin monophosphate => Thiamine. Thiamin monophosphate + H2O <=> Thiamine + Orthophosphate (R02135, EC 3.1.3.100). Catalysed by ribosome biogenesis GTPase / thiamine phosphate phosphatase: rsgA (GENT5_08820).
- Thiamine => Thiamin diphosphate. ATP + Thiamine <=> AMP + Thiamin diphosphate (R00619, EC 2.7.6.2). Catalysed by thiamine pyrophosphokinase: GENT5_18490.
- Thiamin diphosphate => Thiamin monophosphate. Thiamin diphosphate + H2O <=> Thiamin monophosphate + Orthophosphate (R00615, EC 3.6.1.-). Catalysed by ribosome biogenesis GTPase / thiamine phosphate phosphatase: rsgA.
- Thiamin diphosphate => Thiamin triphosphate. Thiamin diphosphate + ADP <=> Thiamin triphosphate + AMP (R11319, EC 2.7.4.3). Catalysed by adenylate kinase: adk (GENT5_09510).
- D-Glyceraldehyde 3-phosphate + Pyruvate => 1-Deoxy-D-xylulose 5-phosphate. Pyruvate + D-Glyceraldehyde 3-phosphate <=> 1-Deoxy-D-xylulose 5-phosphate + CO2 (R05636, EC 2.2.1.7). Catalysed by 1-deoxy-D-xylulose-5-phosphate synthase: dxs (GENT5_03050).
- [Enzyme]-cysteine + L-Cysteine => [Enzyme]-S-sulfanylcysteine. [Enzyme]-cysteine + L-Cysteine <=> [Enzyme]-S-sulfanylcysteine + L-Alanine (R07460, EC 2.8.1.7). Catalysed by cysteine desulfurase: GENT5_12040.
